# Lipopolysaccharide biosynthesis - Dyadobacter chenhuakuii
KEGG pathway dyc00540
Organism: Dyadobacter chenhuakuii (Prokaryotes > Bacteria > Bacteroidota > Dyadobacter)
Projected from a reference pathway through KEGG orthologs, so not all of it need apply to this organism.
Class: Metabolism > Glycan biosynthesis and metabolism

Lipopolysaccharide (LPS) is the major component of the outer membrane of Gram-negative bacteria consisting of three domains: a hydrophobic anchor called lipid A, a non-repeating core oligosaccharide (OS) and a repetitive glycan polymer called O-antigen or O-polysaccharide (O-PS). The enzymes for the biosynthesis of lipid A are well conserved among Gram-negative bacterial species. The core OS connecting lipid A with O-antigen is divided into inner and outer parts. Five core types, K-12 and R1-R4, are identified in Escherichia coli, with the common inner part composed of Kdo (ketodeoxyoctulosonic acid) and Hep (heptose) residues and the outer part made of various sugar residues. O-antigen is the most variable part used for serotyping of pathogenic Escherichia coli, where about 170 types are known. All three domains are involved in toxicity, pathogenicity, antimicrobial resistance and other activities.

KDO2-lipid A biosynthesis, Raetz pathway, LpxL-LpxM type (module M00060, partly present):
(1) UDP-N-acetyl-alpha-D-glucosamine => UDP-3-O-(3-hydroxytetradecanoyl)-N-acetylglucosamine. (3R)-3-Hydroxytetradecanoyl-[acyl-carrier protein] + UDP-N-acetyl-alpha-D-glucosamine <=> Acyl-carrier protein + UDP-3-O-(3-hydroxytetradecanoyl)-N-acetylglucosamine (R04567, EC 2.3.1.129). Catalysed by UDP-N-acetylglucosamine acyltransferase: lpxA (NFI80_22420).
(2) UDP-3-O-(3-hydroxytetradecanoyl)-N-acetylglucosamine => UDP-3-O-(3-hydroxytetradecanoyl)-D-glucosamine. UDP-3-O-(3-hydroxytetradecanoyl)-N-acetylglucosamine + H2O <=> UDP-3-O-(3-hydroxytetradecanoyl)-D-glucosamine + Acetate (R04587, EC 3.5.1.108). Catalysed by UDP-3-O-[3-hydroxymyristoyl] N-acetylglucosamine deacetylase / 3-hydroxyacyl-[acyl-carrier-protein] dehydratase: NFI80_22415.
(3) UDP-3-O-(3-hydroxytetradecanoyl)-D-glucosamine => UDP-2,3-bis(3-hydroxytetradecanoyl)glucosamine. UDP-3-O-(3-hydroxytetradecanoyl)-D-glucosamine + (3R)-3-Hydroxytetradecanoyl-[acyl-carrier protein] <=> UDP-2,3-bis(3-hydroxytetradecanoyl)glucosamine + Acyl-carrier protein (R04550, EC 2.3.1.191). Catalysed by UDP-3-O-[3-hydroxymyristoyl] glucosamine N-acyltransferase: lpxD (NFI80_22410).
(4) UDP-2,3-bis(3-hydroxytetradecanoyl)glucosamine => Lipid X. UDP-2,3-bis(3-hydroxytetradecanoyl)glucosamine + H2O <=> UMP + Lipid X (R04549, EC 3.6.1.54). Catalysed by UDP-2,3-diacylglucosamine hydrolase: NFI80_22525.
(5) UDP-2,3-bis(3-hydroxytetradecanoyl)glucosamine + Lipid X => Lipid A disaccharide. UDP-2,3-bis(3-hydroxytetradecanoyl)glucosamine + Lipid X <=> UDP + Lipid A disaccharide (R04606, EC 2.4.1.182). Catalysed by lipid-A-disaccharide synthase: lpxB (NFI80_24565).
(6) Lipid A disaccharide => 2,3,2'3'-Tetrakis(3-hydroxytetradecanoyl)-D-glucosaminyl-1,6-beta-D-glucosamine 1,4'-bisphosphate. ATP + Lipid A disaccharide <=> ADP + 2,3,2'3'-Tetrakis(3-hydroxytetradecanoyl)-D-glucosaminyl-1,6-beta-D-glucosamine 1,4'-bisphosphate (R04657, EC 2.7.1.130). Catalysed by tetraacyldisaccharide 4'-kinase: lpxK (NFI80_03535).
(7) 2,3,2'3'-Tetrakis(3-hydroxytetradecanoyl)-D-glucosaminyl-1,6-beta-D-glucosamine 1,4'-bisphosphate => 3-Deoxy-D-manno-octulosonyl-lipid IV(A). 2,3,2'3'-Tetrakis(3-hydroxytetradecanoyl)-D-glucosaminyl-1,6-beta-D-glucosamine 1,4'-bisphosphate + CMP-3-deoxy-D-manno-octulosonate <=> 3-Deoxy-D-manno-octulosonyl-lipid IV(A) + CMP (R04658, EC 2.4.99.12). Catalysed by 3-deoxy-D-manno-octulosonic-acid transferase: NFI80_21465.
(8) 3-Deoxy-D-manno-octulosonyl-lipid IV(A) => KDO2-lipid IVA. 3-Deoxy-D-manno-octulosonyl-lipid IV(A) + CMP-3-deoxy-D-manno-octulosonate <=> KDO2-lipid IVA + CMP (R05074, EC 2.4.99.13). Catalysed by 3-deoxy-D-manno-octulosonic-acid transferase: NFI80_21465.
(9) KDO2-lipid IVA => Lauroyl-KDO2-lipid IV(A). Dodecanoyl-[acyl-carrier protein] + KDO2-lipid IVA <=> Lauroyl-KDO2-lipid IV(A) + Acyl-carrier protein (R05146, EC 2.3.1.241). Catalysed by Kdo2-lipid IVA lauroyltransferase/acyltransferase: NFI80_24355, NFI80_24360.
(10) Lauroyl-KDO2-lipid IV(A) => KDO2-lipid A. Reaction R05075. No gene is listed for this step.

Further reactions:
* 4'-Dephosphorylated 1-PEtN-KDO-lipid A => H. pylori KDO-lipid A. 4'-Dephosphorylated 1-PEtN-KDO-lipid A + H2O <=> H. pylori KDO-lipid A + (R)-3-(Tetradecanoyloxy)hexadecanoic acid (R12204, EC 3.1.1.-). Catalysed by lipid A 3-O-deacylase: NFI80_21540.
* KDO2-lipid A => 3'-O-Deacylated KDO2-lipid A. KDO2-lipid A + H2O <=> 3'-O-Deacylated KDO2-lipid A + (R)-3-(Tetradecanoyloxy)tetradecanoic acid (R12196, EC 3.1.1.-). Catalysed by lipid A 3-O-deacylase: NFI80_21540.
* Octadecanoyl-[acyl-carrier protein] + H. pylori KDO2-lipid IVA <=> Stearoyl-KDO2-lipid IVA + Acyl-carrier protein (R12193, EC 2.3.1.-). Catalysed by Kdo2-lipid IVA lauroyltransferase/acyltransferase: NFI80_24355, NFI80_24360.
* 3-Deoxy-D-manno-octulosonyl-lipid IV(A) + CMP-3-deoxy-D-manno-octulosonate <=> Di[3-deoxy-D-manno-octulosonyl]-lipid IV(A) + CMP (R06285, EC 2.4.99.13). Catalysed by 3-deoxy-D-manno-octulosonic-acid transferase: NFI80_21465.
